A KEGG organism pathway
Organism: Arthrobacter sp. PAMC25564 (Prokaryotes > Bacteria > Actinomycetota > Arthrobacter)
Genes are placed on KEGG's reference pathway by orthology. The organism may not use every step.

Genes:
* E5206_10045: ribonuclease III [K03685; EC 3.1.26.3]
* E5206_10405: oligoribonuclease [K13288; EC 3.1.-.-]

This pathway is Ribosome biogenesis in eukaryotes - Arthrobacter sp. PAMC25564.
KEGG pathway artp03008
Class: Genetic Information Processing > Translation
